A KEGG organism pathway
Organism: Fusobacterium varium (Prokaryotes > Bacteria > Fusobacteriota > Fusobacterium)
Derived from the reference map by orthology, which does not show that the pathway is active here.

Reactions:
  L-Tyrosine <=> 3-(4-Hydroxyphenyl)pyruvate. L-Tyrosine + 2-Oxoglutarate <=> 3-(4-Hydroxyphenyl)pyruvate + L-Glutamate (R00734, EC 2.6.1.1, 2.6.1.57). Catalysed by aspartate aminotransferase: aspC (FV113G1_10970); aromatic-amino-acid transaminase: FV113G1_13880.
  Prephenate => 3-(4-Hydroxyphenyl)pyruvate. Prephenate + NAD+ <=> 3-(4-Hydroxyphenyl)pyruvate + CO2 + NADH + H+ (R01728, EC 1.3.1.12). Catalysed by prephenate dehydrogenase: tyrA (FV113G1_03140).

The pathway described above: Novobiocin biosynthesis - Fusobacterium varium
KEGG pathway fva00401
Class: Metabolism > Biosynthesis of other secondary metabolites
